Histidine metabolism - Bacillus carboniphilus
KEGG pathway bcao00340
Organism: Bacillus carboniphilus (Prokaryotes > Bacteria > Bacilli > Bacillus)
The steps and any description are KEGG's general ones. This genome's genes are matched to them by orthology.
Class: Metabolism > Amino acid metabolism

[Histidine biosynthesis, PRPP => histidine (module M00026, complete in this genome)]
1) 5-Phospho-alpha-D-ribose 1-diphosphate <=> 1-(5-Phospho-D-ribosyl)-ATP. 1-(5-Phospho-D-ribosyl)-ATP + Diphosphate <=> ATP + 5-Phospho-alpha-D-ribose 1-diphosphate (R01071, EC 2.4.2.17). Catalysed by ATP phosphoribosyltransferase: hisG (LC087_11075); ATP phosphoribosyltransferase regulatory subunit: LC087_11080.
2) 1-(5-Phospho-D-ribosyl)-ATP => Phosphoribosyl-AMP. 1-(5-Phospho-D-ribosyl)-ATP + H2O <=> Phosphoribosyl-AMP + Diphosphate (R04035, EC 3.6.1.31). Catalysed by phosphoribosyl-AMP cyclohydrolase / phosphoribosyl-ATP pyrophosphohydrolase: hisIE (LC087_11045).
3) Phosphoribosyl-AMP => 5-(5-Phospho-D-ribosylaminoformimino)-1-(5-phosphoribosyl)-imidazole-4-carboxamide. Phosphoribosyl-AMP + H2O <=> 5-(5-Phospho-D-ribosylaminoformimino)-1-(5-phosphoribosyl)-imidazole-4-carboxamide (R04037, EC 3.5.4.19). Catalysed by phosphoribosyl-AMP cyclohydrolase / phosphoribosyl-ATP pyrophosphohydrolase: hisIE.
4) 5-(5-Phospho-D-ribosylaminoformimino)-1-(5-phosphoribosyl)-imidazole-4-carboxamide <=> N-(5'-Phospho-D-1'-ribulosylformimino)-5-amino-1-(5''-phospho-D-ribosyl)-4-imidazolecarboxamide (R04640, EC 5.3.1.16). Catalysed by phosphoribosylformimino-5-aminoimidazole carboxamide ribotide isomerase: hisA (LC087_11055).
5) N-(5'-Phospho-D-1'-ribulosylformimino)-5-amino-1-(5''-phospho-D-ribosyl)-4-imidazolecarboxamide => D-erythro-1-(Imidazol-4-yl)glycerol 3-phosphate. N-(5'-Phospho-D-1'-ribulosylformimino)-5-amino-1-(5''-phospho-D-ribosyl)-4-imidazolecarboxamide + L-Glutamine <=> D-erythro-1-(Imidazol-4-yl)glycerol 3-phosphate + 1-(5'-Phosphoribosyl)-5-amino-4-imidazolecarboxamide + L-Glutamate (R04558, EC 4.3.2.10). Catalysed by imidazole glycerol-phosphate synthase subunit HisF: hisF (LC087_11050); imidazole glycerol-phosphate synthase subunit HisH: hisH (LC087_11060).
6) D-erythro-1-(Imidazol-4-yl)glycerol 3-phosphate => 3-(Imidazol-4-yl)-2-oxopropyl phosphate. D-erythro-1-(Imidazol-4-yl)glycerol 3-phosphate <=> 3-(Imidazol-4-yl)-2-oxopropyl phosphate + H2O (R03457, EC 4.2.1.19). Catalysed by imidazoleglycerol-phosphate dehydratase: hisB (LC087_11065).
7) 3-(Imidazol-4-yl)-2-oxopropyl phosphate <=> L-Histidinol phosphate. L-Histidinol phosphate + 2-Oxoglutarate <=> 3-(Imidazol-4-yl)-2-oxopropyl phosphate + L-Glutamate (R03243, EC 2.6.1.9). Catalysed by histidinol-phosphate aminotransferase: hisC (LC087_06240).
8) L-Histidinol phosphate => L-Histidinol. L-Histidinol phosphate + H2O <=> L-Histidinol + Orthophosphate (R03013, EC 3.1.3.15). Catalysed by histidinol-phosphatase (PHP family): hisJ (LC087_09020).
9) L-Histidinol => L-Histidinal. L-Histidinol + NAD+ <=> L-Histidinal + NADH + H+ (R03012, EC 1.1.1.23). Catalysed by histidinol dehydrogenase: hisD (LC087_11070).
10) L-Histidinal => L-Histidine. L-Histidinal + H2O + NAD+ <=> L-Histidine + NADH + H+ (R01163, EC 1.1.1.23). Catalysed by histidinol dehydrogenase: hisD.

[Further reactions]
* N-Formimino-L-glutamate => L-Glutamate. N-Formimino-L-glutamate + H2O <=> L-Glutamate + Formamide (R02285, EC 3.5.3.8). Catalysed by formiminoglutamase: hutG (LC087_17495).
* L-Histidine => Hercynine. L-Histidine + 3 S-Adenosyl-L-methionine + H+ <=> Hercynine + 3 S-Adenosyl-L-homocysteine (R01169, EC 2.1.1.44). Catalysed by L-histidine Nalpha-methyltransferase: egtD (LC087_18025).
* Imidazole-4-acetaldehyde => Imidazole-4-acetate. Imidazole-4-acetaldehyde + NAD+ + H2O <=> Imidazole-4-acetate + NADH + H+ (R04065, EC 1.2.1.3). Catalysed by aldehyde dehydrogenase (NAD+): LC087_10120.

[Modules complete in this genome]
* Histidine biosynthesis, PRPP => histidine (M00026)
